MapMan bin: Lipid metabolism > glycerolipid biosynthesis > diacylglycerol > phosphatidate phosphatase (LPP-epsilon)
Species: Punica granatum
Database: MapMan bin assignment (PLAZA 5.0)
Identifier: 5.2.2.4
Parent bin: Lipid metabolism > glycerolipid biosynthesis > diacylglycerol

Genes assigned to this bin (1):
- PGR102G0163
